Aminoacyl-tRNA biosynthesis - Flavobacterium oreochromis
KEGG pathway foe00970
Organism: Flavobacterium oreochromis (Prokaryotes > Bacteria > Bacteroidota > Flavobacterium)
The steps and any description are KEGG's general ones. This genome's genes are matched to them by orthology.
Class: Genetic Information Processing > Translation

Reactions
* L-Arginine => L-Arginyl-tRNA(Arg). ATP + L-Arginine + tRNA(Arg) <=> AMP + Diphosphate + L-Arginyl-tRNA(Arg) (R03646, EC 6.1.1.19). Catalysed by arginyl-tRNA synthetase: JJC03_10205.
* L-Asparagine => L-Asparaginyl-tRNA(Asn). ATP + L-Asparagine + tRNA(Asn) <=> AMP + Diphosphate + L-Asparaginyl-tRNA(Asn) (R03648, EC 6.1.1.22). Catalysed by asparaginyl-tRNA synthetase: asnS (JJC03_07050).
* L-Cysteine => L-Cysteinyl-tRNA(Cys). ATP + L-Cysteine + tRNA(Cys) <=> AMP + Diphosphate + L-Cysteinyl-tRNA(Cys) (R03650, EC 6.1.1.16). Catalysed by cysteinyl-tRNA synthetase, unknown class: JJC03_16750.
* L-Glutamine => Glutaminyl-tRNA. ATP + L-Glutamine + tRNA(Gln) <=> AMP + Diphosphate + Glutaminyl-tRNA (R03652, EC 6.1.1.18). Catalysed by glutaminyl-tRNA synthetase: JJC03_05245.
* L-Histidine => L-Histidyl-tRNA(His). ATP + L-Histidine + tRNA(His) <=> AMP + Diphosphate + L-Histidyl-tRNA(His) (R03655, EC 6.1.1.21). Catalysed by histidyl-tRNA synthetase: JJC03_09000.
* L-Leucine => L-Leucyl-tRNA. ATP + L-Leucine + tRNA(Leu) <=> AMP + Diphosphate + L-Leucyl-tRNA (R03657, EC 6.1.1.4). Catalysed by leucyl-tRNA synthetase: JJC03_05005.
* L-Lysine => L-Lysyl-tRNA. ATP + L-Lysine + tRNA(Lys) <=> AMP + Diphosphate + L-Lysyl-tRNA (R03658, EC 6.1.1.6). Catalysed by lysyl-tRNA synthetase, class II: lysS (JJC03_08655).
* L-Methionine => L-Methionyl-tRNA. ATP + L-Methionine + tRNA(Met) <=> AMP + Diphosphate + L-Methionyl-tRNA (R03659, EC 6.1.1.10). Catalysed by methionyl-tRNA synthetase: metG (JJC03_05645), JJC03_16545.
* L-Methionyl-tRNA + 10-Formyltetrahydrofolate <=> Tetrahydrofolate + N-Formylmethionyl-tRNA (R03940, EC 2.1.2.9). Catalysed by methionyl-tRNA formyltransferase: JJC03_15410.
* L-Phenylalanine => L-Phenylalanyl-tRNA(Phe). ATP + L-Phenylalanine + tRNA(Phe) <=> AMP + Diphosphate + L-Phenylalanyl-tRNA(Phe) (R03660, EC 6.1.1.20). Catalysed by phenylalanyl-tRNA synthetase alpha chain: pheS (JJC03_06270).
* L-Proline => L-Prolyl-tRNA(Pro). ATP + L-Proline + tRNA(Pro) <=> AMP + Diphosphate + L-Prolyl-tRNA(Pro) (R03661, EC 6.1.1.15). Catalysed by prolyl-tRNA synthetase: JJC03_12205.
* L-Threonine => L-Threonyl-tRNA(Thr). ATP + L-Threonine + tRNA(Thr) <=> AMP + Diphosphate + L-Threonyl-tRNA(Thr) (R03663, EC 6.1.1.3). Catalysed by threonyl-tRNA synthetase: thrS (JJC03_11660).
* L-Glutamate => L-Glutamyl-tRNA(Glu). tRNA(Glu) + L-Glutamate + ATP <=> L-Glutamyl-tRNA(Glu) + Diphosphate + AMP (R05578, EC 6.1.1.17). Catalysed by glutamyl-tRNA synthetase: JJC03_05225.

Other genes on the map
* JJC03_00020: tRNA-Ala [K14218]
* JJC03_07985: tRNA-Ala [K14218]
* JJC03_08010: tRNA-Ala [K14218]
* JJC03_08035: tRNA-Ala [K14218]
* JJC03_08060: tRNA-Ala [K14218]
* JJC03_11675: tRNA-Ala [K14218]
* JJC03_11700: tRNA-Ala [K14218]
* JJC03_11725: tRNA-Ala [K14218]
* JJC03_11750: tRNA-Ala [K14218]
* JJC03_17000: tRNA-Ala [K14218]
* JJC03_03205: tRNA-Ala [K14218]
* JJC03_14120: tRNA-Arg [K14219]
* JJC03_01810: tRNA-Arg [K14219]
* JJC03_14125: tRNA-Arg [K14219]
* JJC03_13320: tRNA-Arg [K14219]
* JJC03_13335: tRNA-Arg [K14219]
* JJC03_05700: tRNA-Asn [K14220]
* JJC03_05705: tRNA-Asn [K14220]
* JJC03_05710: tRNA-Asn [K14220]
* JJC03_03070: tRNA-Asp [K14221]
* JJC03_05685: tRNA-Asp [K14221]
* JJC03_07410: tRNA-Asp [K14221]
* JJC03_05255: tRNA-Cys [K14222]
* JJC03_07620: tRNA-Gln [K14223]
* JJC03_07625: tRNA-Gln [K14223]
* JJC03_12190: tRNA-Glu [K14224]
* JJC03_12195: tRNA-Glu [K14224]
* JJC03_12200: tRNA-Glu [K14224]
* JJC03_02660: tRNA-Gly [K14225]
* JJC03_02675: tRNA-Gly [K14225]
* JJC03_06070: tRNA-Gly [K14225]
* JJC03_06075: tRNA-Gly [K14225]
* JJC03_07695: tRNA-Gly [K14225]
* JJC03_16120: tRNA-His [K14226]
* JJC03_16125: tRNA-His [K14226]
* JJC03_00025: tRNA-Ile [K14227]
* JJC03_07980: tRNA-Ile [K14227]
* JJC03_08005: tRNA-Ile [K14227]
* JJC03_08030: tRNA-Ile [K14227]
* JJC03_08055: tRNA-Ile [K14227]
* JJC03_11670: tRNA-Ile [K14227]
* JJC03_11695: tRNA-Ile [K14227]
* JJC03_11720: tRNA-Ile [K14227]
* JJC03_11745: tRNA-Ile [K14227]
* JJC03_17005: tRNA-Ile [K14227]
* JJC03_02655: tRNA-Leu [K14228]
* JJC03_02665: tRNA-Leu [K14228]
* JJC03_02670: tRNA-Leu [K14228]
* JJC03_04235: tRNA-Leu [K14228]
* JJC03_03215: tRNA-Leu [K14228]
* JJC03_00205: tRNA-Leu [K14228]
* JJC03_00190: tRNA-Lys [K14229]
* JJC03_00200: tRNA-Lys [K14229]
* JJC03_00210: tRNA-Lys [K14229]
* JJC03_00215: tRNA-Lys [K14229]
* JJC03_00195: tRNA-Lys [K14229]
* JJC03_01295: tRNA-Met [K14230]
* JJC03_01300: tRNA-Met [K14230]
* JJC03_01305: tRNA-Met [K14230]
* JJC03_01310: tRNA-Met [K14230]
* JJC03_03170: tRNA-Ile [K14230]
* JJC03_09080: tRNA-Met [K14230]
* JJC03_02400: tRNA-Phe [K14231]
* JJC03_02405: tRNA-Phe [K14231]
* JJC03_07420: tRNA-Phe [K14231]
* JJC03_12010: tRNA-Pro [K14232]
* JJC03_12015: tRNA-Pro [K14232]
* JJC03_13325: tRNA-Pro [K14232]
* JJC03_13340: tRNA-Pro [K14232]
* JJC03_05260: tRNA-Ser [K14233]
* JJC03_16630: tRNA-Ser [K14233]
* JJC03_13330: tRNA-Ser [K14233]
* JJC03_13345: tRNA-Ser [K14233]
* JJC03_06815: tRNA-Ser [K14233]
* JJC03_08735: tRNA-Thr [K14234]
* JJC03_09890: tRNA-Thr [K14234]
* JJC03_09895: tRNA-Thr [K14234]
* JJC03_09900: tRNA-Thr [K14234]
* JJC03_09905: tRNA-Thr [K14234]
* JJC03_08745: tRNA-Thr [K14234]
* JJC03_08755: tRNA-Trp [K14235]
* JJC03_08740: tRNA-Tyr [K14236]
* JJC03_15160: tRNA-Tyr [K14236]
* JJC03_16485: tRNA-Tyr [K14236]
* JJC03_14505: tRNA-Val [K14237]
* JJC03_14510: tRNA-Val [K14237]
* JJC03_14515: tRNA-Val [K14237]
* JJC03_14520: tRNA-Val [K14237]
* JJC03_14525: tRNA-Val [K14237]
* JJC03_14530: tRNA-Val [K14237]
* JJC03_14535: tRNA-Val [K14237]
